Organism: Methanospirillum lacunae. Proteins placed by automatic annotation (unreviewed entries).

Member: 5,6,7,8-tetrahydromethanopterin hydro-lyase (EC 4.2.1.147); 3-hexulose-6-phosphate synthase (EC 4.1.2.43). Genes: fae (DK846_11860, A0A2V2MYZ0)
  5,6,7,8-tetrahydromethanopterin + formaldehyde = 5,10-methylenetetrahydromethanopterin + H2O [RHEA:24678]
  D-ribulose 5-phosphate + formaldehyde = D-arabino-hex-3-ulose 6-phosphate [RHEA:25201]

Pathway: D-ribose 5-phosphate biosynthesis (carbohydrate biosynthesis) in Methanospirillum lacunae.
